Organism: Methylosinus trichosporium OB3b. Proteins placed by automatic annotation (unreviewed entries).

Sub-pathway: 1-deoxy-D-xylulose 5-phosphate from D-glyceraldehyde 3-phosphate and pyruvate
Step 1 of 1: 1-deoxy-D-xylulose-5-phosphate synthase (EC 2.2.1.7). Genes: dxs (CQW49_09220, A0A2D2CZ91)
  D-glyceraldehyde 3-phosphate + pyruvate + H(+) = 1-deoxy-D-xylulose 5-phosphate + CO2 [RHEA:12605]

Pathway: 1-deoxy-D-xylulose 5-phosphate biosynthesis (metabolic intermediate biosynthesis) in Methylosinus trichosporium OB3b.
